Urea degradation in Pseudothauera rhizosphaerae

Class: Nitrogen metabolism. Proteins placed by automatic annotation (unreviewed entries).

Sub-pathway: CO(2) and NH(3) from urea (urease route)
Step 1 of 1: urease (EC 3.5.1.5). Genes: ureB (E6O51_04330, A0A4S4ATR1), ureA (E6O51_04320, A0A4S4AUU2), ureC (E6O51_04335, A0A4S4AXH1)
  urea + 2 H2O + H(+) = hydrogencarbonate + 2 NH4(+) [RHEA:20557]
